Cell cycle organisation > mitosis and meiosis > meiotic recombination > meiotic exit
Solanum lycopersicum, MapMan bin assignment (PLAZA 5.0)

Identifier: 13.3.5.6
Parent bin: Cell cycle organisation > mitosis and meiosis > meiotic recombination
Child terms with annotated genes: Cell cycle organisation > mitosis and meiosis > meiotic recombination > meiotic exit > meiotic exit regulator (MS5/TDM1) (2)

Cell cycle organisation > mitosis and meiosis > meiotic recombination > meiotic exit > meiotic exit regulator (MS5/TDM1) (2):
- LOC101252998 (uncharacterized LOC101252998)
- LOC101265401 (protein POLLENLESS 3-LIKE 2)
